2795733.3 (emmamglass/ProbioticsAndWomensHealth): Glycine, serine and threonine metabolism
Organism: Qaidamihabitans albus
37 reactions and 76 genes.
The model file names no subsystems; reactions are grouped by the subsystem or pathway that their identifiers have in BiGG, VMH, KEGG or MetaCyc, so a group may be only a fragment of its pathway.
Gene identifiers with a prefix, such as tth:TT_C1209, appear to be sequence matches in KEGG and can belong to other species.

reaction | equation | compartment | EC | gene rule | PMID
rxn31801_c: Phosphoglycerate Dehydrogenase | 3-Phosphoglycerate + NAD <=> 3-Phosphonooxypyruvate + NADH + H+ | cytosol | 1.1.1.95 | tth:TT_C1209 or amq:AMETH_6523 or psuu:Psuf_003050 or hco:LOKO_00382 or pmad:BAY61_06335 | -
rxn20630_c: 3Php Transaminase | 2-Oxoglutarate + phosphoserine <=> L-Glutamate + 3-Phosphonooxypyruvate | cytosol | 2.6.1.52 | pmad:BAY61_27830 | -
rxn04786_c: L-2,4-diaminobutyrate:2-oxoglutarate 4-aminotransferase | L-Aspartate4-semialdehyde + L-Glutamate <=> 2-Oxoglutarate + L-2,4-Diaminobutyrate | cytosol | 2.6.1.-, 2.6.1.76 | pmad:BAY61_28360 | -
rxn07840_c: rxn07840 | Ectoine + O2 + 2-Oxoglutarate => 5-Hydroxyectoine + CO2 + Succinate | cytosol | 1.14.11.-, 1.14.11.55 | sacc:EYD13_19290 | -
rxn16642_c: N2-acetyl-L-2,4-diaminobutanoate amidohydrolase | (2S)-2-acetamido-4-aminobutanoate + H2O <=> L-2,4-Diaminobutyrate + Acetate | cytosol | 3.5.1.-, 3.5.1.125 | nso:NIASO_04230 or daa:AKL17_0185 | -
rxn04787_c: L-2,4-diaminobutyrate acetyltransferase | Acetyl-CoA + L-2,4-Diaminobutyrate => N-gamma-Acetyldiaminobutyrate + CoA + H+ | cytosol | 2.3.1.178 | sfc:Spiaf_2836 or svi:Svir_34810 | -
rxn04788_c: Ectoine hydro-lyase | N-gamma-Acetyldiaminobutyrate <=> Ectoine + H2O | cytosol | 4.2.1.108 | amq:AMETH_6463 | -
rxn16641_c: R09800 | H2O + Ectoine <=> (2S)-2-acetamido-4-aminobutanoate | cytosol | 3.5.4.44 | aaci:ASQ49_06565 or ars:ADJ73_04465 or bic:LMTR13_25345 or msm:MSMEG_2494 | -
rxn01142_c: Creatine amidinohydrolase | Creatine + H2O => Urea + Sarcosine | cytosol | 3.5.3.3 | rxy:Rxyl_0461 or apm:HIMB5_00002710 or rsh:Rsph17029_0398 | -
rxn32727_c: D-Serine Ammonia-Lyase | D-Serine => NH3 + Pyruvate | cytosol | 4.3.1.18 | smag:AN936_11190 | -
rxn38981_c: Rxn0-5234.M.Chlamyexp.L-Allo-Threonine | L-Allothreonine <=> Glycine + Acetaldehyde | cytosol | 4.1.2.48, 4.1.2.49, 4.1.2.5 | pmad:BAY61_30640 | -
rxn38130_c: 5,10-Methylenetetrahydrofolate:glycine hydroxymethyltransferase | L-Serine + Tetrahydrofolate <=> H2O + Glycine + 5-10-Methylenetetrahydrofolate | cytosol | 2.1.2.1 | sacc:EYD13_07195 or aab:A4R43_26895 | -
rxn35214_c: Threonine Aldolase | L-Threonine <=> Glycine + Acetaldehyde | cytosol | 4.1.2.5 | pmad:BAY61_30640 | -
rxn30384_c: Glycine-Cleavage Complex (Lipoylprotein), Mitochondrial | Glycine + H+ + Lipoylprotein <=> CO2 + S-Aminomethyldihydrolipoylprotein | cytosol | 1.4.4.2 | svi:Svir_13320 or aori:SD37_19165 | -
rxn06600_c: S-Aminomethyldihydrolipoylprotein:(6S)-Tetrahydrofolate Aminomethyltransferase (Ammonia-Forming) | S-Aminomethyldihydrolipoylprotein + Tetrahydrofolate <=> NH3 + 5-10-Methylenetetrahydrofolate + Dihydrolipolprotein | cytosol | 2.1.2.10 | mmas:MYMAC_006077 or nik:F5I99_18955 or sna:Snas_1818 or amq:AMETH_5369 | -
rxn30386_c: dihydrolipoylprotein:NAD+ oxidoreductase | Dihydrolipolprotein + NAD <=> Lipoylprotein + NADH + H+ | cytosol | 1.8.1.4 | lic:LIC_11803 or gob:Gobs_2965 or cthm:CFE_2278 or thef:E1B22_11865 or pmad:BAY61_07460 or nsr:NS506_03143 or keb:GXN75_02800 or pmad:BAY61_08135 or tki:TKV_c19870 | -
rxn00752_c: Choline:oxygen 1-oxidoreductase | O2 + Choline => H2O2 + Betaine aldehyde | cytosol | 1.1.3.17 | aab:A4R43_14000 | -
rxn27728_c: Betaine-Aldehyde Dehydrogenase | Betaine aldehyde + H2O + NAD <=> BET + NADH + 2 H+ | cytosol | 1.2.1.8 | azc:AZC_1184 or aua:M673_09335 or apra:G3A50_06285 or aoi:AORI_2602 or snj:A7E77_00810 or sno:Snov_3030 or star:G3545_24405 or aab:A4R43_13945 or aoi:AORI_1198 or svi:Svir_16890 or maqu:Maq22A_1p33255 or anc:GBB76_09075 | -
rxn33145_c: P-Cumic Alcohol:Nadp+ Oxidoreductase | H2O + NADP + Betaine aldehyde <=> NADPH + 2 H+ + BET | cytosol | 1.2.1.8 | azc:AZC_1184 or aua:M673_09335 or apra:G3A50_06285 or aoi:AORI_2602 or snj:A7E77_00810 or sno:Snov_3030 or star:G3545_24405 or aab:A4R43_13945 or aoi:AORI_1198 or svi:Svir_16890 or maqu:Maq22A_1p33255 or anc:GBB76_09075 | -
rxn11743_c: betaine aldehyde:oxygen oxidoreductase | H2O + O2 + Betaine aldehyde => H2O2 + H+ + BET | cytosol | 1.1.3.17 | aab:A4R43_14000 | -
rxn27724_c: Aspartate Kinase | ATP + L-Aspartate <=> 4-Phospho-L-aspartate + ADP | cytosol | 2.7.2.4 | sacc:EYD13_20145 | -
rxn33374_c: Aspartate-Semialdehyde Dehydrogenase | NADPH + H+ + 4-Phospho-L-aspartate <=> NADP + Phosphate + L-Aspartate4-semialdehyde | cytosol | 1.2.1.11 | pmad:BAY61_29370 or kci:CKCE_0405 | -
rxn27933_c: Homoserine Dehydrogenase | NAD + L-Homoserine <=> NADH + H+ + L-Aspartate4-semialdehyde | cytosol | 1.1.1.3 | pmad:BAY61_25560 | -
rxn27932_c: Homoserine Dehydrogenase | NADP + L-Homoserine <=> NADPH + H+ + L-Aspartate4-semialdehyde | cytosol | 1.1.1.3 | pmad:BAY61_25560 | -
rxn30983_c: L-O-Phosphoserine phosphohydrolase | phosphoserine + H2O => Phosphate + L-Serine | cytosol | 3.1.3.3 | pmad:BAY61_25305 or rter:IDM49_06510 | -
rxn33994_c: Tryptophan Synthase | L-Serine + Indoleglycerol phosphate <=> H2O + L-Tryptophan + Glyceraldehyde3-phosphate | cytosol | 4.2.1.20 | amyy:YIM_12825 or aab:A4R43_17230 or amd:AMED_7001 | -
rxn32961_c: L-Serine Ammonia-Lyase | L-Serine => NH3 + Pyruvate | cytosol | 4.2.1.13, 4.3.1.17, 4.3.1.19 | amyb:BKN51_23570 or sacc:EYD13_08260 or pmad:BAY61_26690 or sus:Acid_7506 | -
rxn05909_c: L-Serine Hydro-Lyase (Adding Hydrogen Sulfide, L-Cysteine-Forming) | L-Serine + H+ + H2S <=> H2O + L-Cysteine | cytosol | 4.2.1.22 | pmad:BAY61_26710 | -
rxn30635_c: CYSTATHIONINE-BETA-SYNTHASE-RXN | L-Serine + Homocysteine <=> H2O + (2R)-2-azaniumyl-4-{[(2R)-2-azaniumyl-2-carboxylatoethyl]sulfanyl}butanoate | cytosol | 4.2.1.22 | pmad:BAY61_26710 | -
rxn30633_c: CYSTAGLY-RXN | H2O + (2R)-2-azaniumyl-4-{[(2R)-2-azaniumyl-2-carboxylatoethyl]sulfanyl}butanoate => NH3 + L-Cysteine + 2-Oxobutyrate | cytosol | - | - | -
rxn06044_c: Cdp-Diacylglycerol:L-Serine 3-Phosphatidyltransferase | L-Serine + CDP-diacylglycerol <=> CMP + H+ + ps_BS | cytosol | 2.7.8.8 | pmad:BAY61_28220 | -
rxn33386_c: Aminoacetone:Oxygen Oxidoreductase(Deaminating) | Aminoacetone + H2O + O2 => NH3 + H2O2 + 2-Oxopropanal | cytosol | 1.4.3.21, 1.4.3.4 | ari:UM93_06890 or sen:SACE_4116 or strc:AA958_08685 | -
rxn27943_c: D-Glycerate Dehydrogenase | NAD + Glycerate <=> NADH + H+ + Hydroxypyruvate | cytosol | 1.1.1.26, 1.1.1.29, 1.1.1.81 | svi:Svir_12970 or actn:L083_2737 | -
rxn38885_c: D-Glycerate Dehydrogenase | NADP + Glycerate <=> NADPH + H+ + Hydroxypyruvate | cytosol | 1.1.1.79, 1.1.1.81 | actn:L083_2737 | -
rxn38153_c: ATP:L-homoserine O-phosphotransferase | L-Homoserine + ATP => ADP + H+ + O-Phospho-L-homoserine | cytosol | 2.7.1.39 | aab:A4R43_22445 | -
rxn31088_c: O-Phospho-L-homoserine phospho-lyase (adding water) | O-Phospho-L-homoserine + H2O => Phosphate + L-Threonine | cytosol | 4.2.3.1, 4.2.99.2 | cmr:Cycma_2439 or pmad:BAY61_08925 or pmad:BAY61_25555 | -
rxn30143_c: L-serine dehydratase | L-Threonine => NH3 + 2-Oxobutyrate | cytosol | 4.3.1.19 | amyb:BKN51_23570 or sacc:EYD13_08260 or pmad:BAY61_26690 or sus:Acid_7506 | -